Organism: Rattus norvegicus (translated from human by orthology)
Evidence: text mining, prediction, high-throughput screens or automatic expansion of pathway diagrams; not curated as such by hand

Text-mined or predicted regulation:
Transcription factors without a cited paper, each regulates transcription of [this gene product]: A0A8I5ZMQ8, E2f4, Egr1 [PAZAR, DoRothEA confidence D]

Target: Lhfpl5
Identifier: Q5PPI7
Protein name: LHFPL tetraspan subfamily member 5 protein